L-cysteine biosynthesis in Pseudoluteimonas lycopersici

Class: Amino-acid biosynthesis. Proteins placed by automatic annotation (unreviewed entries).

Sub-pathway: L-cysteine from L-serine
Step 1 of 2. Genes: FNZ56_02160 (A0A516V2L1)
  succinyl-CoA + L-serine = O-succinyl-L-serine + CoA [RHEA:52820]
Step 2 of 2: cysteine synthase (EC 2.5.1.47). Genes: cysK (FNZ56_06945, A0A516V539)
  O-acetyl-L-serine + hydrogen sulfide = L-cysteine + acetate [RHEA:14829]
